Glycogen biosynthesis in Scytalidium lignicola

Class: Glycan biosynthesis. Proteins placed by automatic annotation (unreviewed entries).

Member: glycogen(starch) synthase (EC 2.4.1.11). Genes: B7463_g1070 (A0A3E2HPH3)
  [(1->4)-alpha-D-glucosyl](n) + UDP-alpha-D-glucose = [(1->4)-alpha-D-glucosyl](n+1) + UDP + H(+) [RHEA:18549]
Other members. Genes: B7463_g2915 (A0A3E2HJ03)
